# Biosynthesis of unsaturated fatty acids - Kaistella jeonii
KEGG pathway cjg01040
Organism: Kaistella jeonii (Prokaryotes > Bacteria > Bacteroidota > Kaistella)
Derived from the reference map by orthology, which does not show that the pathway is active here.
Class: Metabolism > Lipid metabolism

## Reactions
  Octadecanoyl-[acyl-carrier protein] => Oleoyl-[acyl-carrier protein]. Octadecanoyl-[acyl-carrier protein] + 2 Reduced ferredoxin + Oxygen + 2 H+ <=> Oleoyl-[acyl-carrier protein] + 2 Oxidized ferredoxin + 2 H2O (R03370, EC 1.14.19.2). Catalysed by acyl-[acyl-carrier protein] desaturase: desA1 (NCTC13459_00653).
  Stearoyl-CoA => Oleoyl-CoA. Stearoyl-CoA + 2 Ferrocytochrome b5 + Oxygen + 2 H+ <=> Oleoyl-CoA + 2 Ferricytochrome b5 + 2 H2O (R02222, EC 1.14.19.1). Catalysed by stearoyl-CoA desaturase (Delta-9 desaturase): NCTC13459_01258.
  Palmitoyl-CoA => Palmitoleoyl-CoA. Palmitoyl-CoA + 2 Ferrocytochrome b5 + Oxygen + 2 H+ <=> Palmitoleoyl-CoA + 2 Ferricytochrome b5 + 2 H2O (R12173, EC 1.14.19.1). Catalysed by stearoyl-CoA desaturase (Delta-9 desaturase): NCTC13459_01258.
